# Fatty acid degradation - Parvimonas micra
KEGG pathway pmic00071
Organism: Parvimonas micra (Prokaryotes > Bacteria > other Bacillota > Parvimonas)
Derived from the reference map by orthology, which does not show that the pathway is active here.
Class: Metabolism > Lipid metabolism

[Reactions]
* Primary alcohol <=> Aldehyde. Primary alcohol + NAD+ <=> Aldehyde + NADH + H+ (R00623, EC 1.1.1.1). Catalysed by alcohol dehydrogenase, propanol-preferring: adhP (NW74_00650).
* Aldehyde <=> Fatty acid. Aldehyde + NAD+ + H2O <=> Fatty acid + NADH + H+ (R00631, EC 1.2.1.3). Catalysed by aldehyde dehydrogenase (NAD+): NW74_01695.
